2683196.3 (emmamglass/ProbioticsAndWomensHealth): Methane metabolism
Organism: Pigmentibacter ruber
7 reactions and 9 genes.
The model file names no subsystems; reactions are grouped by the subsystem or pathway that their identifiers have in BiGG, VMH, KEGG or MetaCyc, so a group may be only a fragment of its pathway.
Gene identifiers with a prefix, such as metk:FVF72_03330, appear to be sequence matches in KEGG and can belong to other species.

1. Methylamine:L-glutamate N-methyltransferase, EC 2.1.1.21
   Methanamine + L-Glutamate ⇌ N-Methyl-L-glutamate + NH3  (cytosol)
   Genes: metk:FVF72_03330

2. Coenzyme B:coenzyme M:methanophenazine oxidoreductase, EC 1.8.98.1
   CoM-S-S-CoB + Dihydromethanophenazine ⇌ HTP + Methanophenazine + CoM  (cytosol)
   Genes: pej:FYC62_09550

3. Phosphofructokinase, EC 2.7.1.11
   ATP + D-fructose-6-phosphate ⇌ D-fructose-1,6-bisphosphate + ADP + H+  (cytosol)
   Genes: sbf:JCM31447_19590 or sbf:JCM31447_313800

4. Fructose-Bisphosphate Aldolase, Putative, EC 4.1.2.13
   Glycerone-phosphate + Glyceraldehyde3-phosphate ⇌ D-fructose-1,6-bisphosphate  (cytosol)
   Genes: sbf:JCM31447_22370

5. 5,10-methylenetetrahydromethanopterin:glycine hydroxymethyltransferase, EC 2.1.2.-, 2.1.2.1
   H4MPT + L-Serine ⇌ 5,10-Methylenetetrahydromethanopterin + H2O + Glycine  (cytosol)
   Genes: aji:C0Z10_10315 or sbf:JCM31447_06470

6. N,N,N-Trimethylamine,Nadph:Oxygen Oxidoreductase (N-Oxide-Forming), EC 1.14.13.148, 1.14.13.8
   (CH3)3N + NADH + O2 → (CH3)3NO + H2O + NAD  (cytosol)
   Genes: haf:C8233_03960

7. Formate dehydrogenase (NADP+), EC 1.17.1.10, 1.2.1.43
   NADP + Formate → NADPH + CO2  (cytosol)
   Genes: gme:Gmet_3022

Genes: metk:FVF72_03330, pej:FYC62_09550, sbf:JCM31447_19590, sbf:JCM31447_313800, aji:C0Z10_10315, sbf:JCM31447_06470, haf:C8233_03960, gme:Gmet_3022, sbf:JCM31447_22370